G1/S transition

Organism: Phyllostachys edulis
Source: Plant Reactome R-PED-9640887

Inferred computationally, by protein orthology, from the curated rice pathway; names of forms and residue numbers follow that pathway's proteins.

Parent pathway: Mitosis
Child pathways:
- Assembly of pre-replication complex (followed by: Activation of pre-replication complex)
- Activation of pre-replication complex

Steps in order:

1. Activation of E2F:DP complex
DP:E2F:RBR → DP:E2F + Homologues of Phospho-RBR1
Compartment: nucleoplasm
Catalysed by: Phospho-CDKA:CycD, cyclin-dependent protein serine/threonine kinase activity (EC 2.7.11.22)
Where:
  DP:E2F:RBR = complex of Homologues of DP transcription factor, Homologues of E2F2, Homologues of RBR1
  Homologues of DP transcription factor = any of PH01002896G0090, PH01000010G3150, PH01000705G0580
  Homologues of E2F2 = any of PH01001390G0020, PH01001775G0210, PH01002448G0160, PH01004826G0040, PH01001688G0260, PH01001918G0120
  Homologues of RBR1 = any of PH01001634G0200, PH01000350G0070, PH01002621G0030
  DP:E2F = complex of Homologues of DP transcription factor, Homologues of E2F2
  Homologues of Phospho-RBR1 = any of phospho-PH01001634G0200, phospho-PH01000350G0070, phospho-PH01002621G0030
  phospho-PH01001634G0200: with phosphorylated residue
  phospho-PH01000350G0070: with phosphorylated residue
  phospho-PH01002621G0030: with phosphorylated residue
  Phospho-CDKA:CycD = complex of CycD, Homologues of Phospho-CDKA-1
  CycD = any of Homologues of CycD3-2, Homologues of CycD4-1
  Homologues of CycD3-2 = any of PH01001179G0470, PH01004228G0040
  Homologues of CycD4-1 = any of PH01001137G0630, PH01000167G1050, PH01000080G0420, PH01000173G0130, PH01000158G1430, PH01000943G0590, PH01000319G0250, PH01000064G0140
  Homologues of Phospho-CDKA-1 = any of phospho-PH01000143G1420, phospho-PH01000347G1160, phospho-PH01000457G0610, phospho-PH01000017G0880
  phospho-PH01000143G1420: with phosphorylated residue
  phospho-PH01000347G1160: with phosphorylated residue
  phospho-PH01000457G0610: with phosphorylated residue
  phospho-PH01000017G0880: with phosphorylated residue

Members (sub-pathways included) (58): PH01000003G3960, PH01000004G3260, PH01000010G3150, PH01000017G0880, PH01000026G0870, PH01000053G1360, PH01000064G0140, PH01000064G1610, PH01000068G1490, PH01000078G0530, PH01000080G0420, PH01000090G0560, PH01000106G0360, PH01000115G0930, PH01000119G0780, PH01000140G0150, PH01000143G1420, PH01000147G0600, PH01000158G1430, PH01000167G1050, PH01000173G0130, PH01000181G0130, PH01000319G0250, PH01000347G1160, PH01000350G0070, PH01000457G0610, PH01000531G0740, PH01000632G0450, PH01000692G0600, PH01000705G0580, PH01000943G0590, PH01000949G0380, PH01001025G0190, PH01001042G0160, PH01001137G0630, PH01001179G0470, PH01001390G0020, PH01001548G0260, PH01001634G0200, PH01001655G0220, PH01001655G0240, PH01001688G0260, PH01001775G0210, PH01001788G0050, PH01001918G0120, PH01002101G0340, PH01002183G0230, PH01002258G0470, PH01002404G0160, PH01002448G0160, PH01002621G0030, PH01002707G0030, PH01002819G0060, PH01002896G0090, PH01003181G0020, PH01004228G0040, PH01004826G0040, PH01005326G0080